AGORA2 Clostridium saccharogumia DSM 17460: Pyrimidine catabolism
Organism: Clostridium saccharogumia DSM 17460
7 reactions and 7 genes.

reaction | equation | compartment | EC | gene rule | PMID
DCMPDAi: dCMP deaminase irreversible | dCMP + H2O + H+ => dUMP + Ammonium | cytosol | - | g.240337.CDS.1591 | -
DCTPAH: dCTP aminohydrolase (dUMP-forming) | dCTP + 2 H2O => dUMP + Ammonium + Diphosphate | cytosol | - | g.240337.CDS.1385 | -
DCYTD: Deoxycytidine Deaminase | Deoxycytidine + H2O + H+ => Deoxyuridine + Ammonium | cytosol | 3.5.4.5 | g.240337.CDS.1385 or g.240337.CDS.133 | -
DUTPDP: DUTP Diphosphatase | dUTP + H2O => dUMP + H+ + Diphosphate | cytosol | 3.6.1.-, 3.6.1.23, 3.6.1.9 | g.240337.CDS.755 or (g.240337.CDS.798 or g.240337.CDS.2409) | -
CYTD: Cytidine Deaminase | Cytidine + H2O + H+ => Ammonium + Uridine | cytosol | 3.5.4.5 | g.240337.CDS.1385 or g.240337.CDS.133 | -
PYNP2r: Pyrimidine-Nucleoside Phosphorylase (Uracil) | phosphate + Uridine <=> alpha-D-Ribose 1-phosphate + uracil | cytosol | 2.4.2.2, 2.4.2.3 | g.240337.CDS.1425 | -
PYNP1r: pyrimidine nucleoside phosphorylase cytosine | cytosine + alpha-D-Ribose 1-phosphate <=> Cytidine + phosphate | cytosol | 2.4.2.2 | g.240337.CDS.1425 | -